Biotin biosynthesis in Oryza meyeriana var. granulata

Class: Cofactor biosynthesis. Proteins placed by automatic annotation (unreviewed entries).

Sub-pathway: biotin from 7,8-diaminononanoate
Step 1 of 2: dethiobiotin synthase (EC 6.3.3.3); adenosylmethionine--8-amino-7-oxononanoate transaminase (EC 2.6.1.62). Genes: E2562_024846 (A0A6G1CHZ8)
  (7R,8S)-7,8-diammoniononanoate + CO2 + ATP = (4R,5S)-dethiobiotin + ADP + phosphate + 3 H(+) [RHEA:15805]
  (8S)-8-amino-7-oxononanoate + S-adenosyl-L-methionine = S-adenosyl-4-methylsulfanyl-2-oxobutanoate + (7R,8S)-7,8-diammoniononanoate [RHEA:16861]

Not placed at a step:
Other members. Genes: E2562_026229 (A0A6G1CIK7)
